One subsystem of Gut microbiome atlas model msp_1548, a genome-scale metabolic model of unclassified Fournierella (metagenomic species pangenome msp_1548): 3 reactions.
The model file names no subsystems; reactions are grouped by the subsystem or pathway that their identifiers have in BiGG, VMH, KEGG or MetaCyc, so a group may be only a fragment of its pathway.

1. (S)-3-Hydroxy-3-methylglutaryl-CoA acetoacetate-lyase, EC 4.1.3.4
   HMG-CoA <-> Acetyl-CoA + Acetoacetate  (cytosol)

2. Succinyl-CoA:3-oxo-acid CoA-transferase, EC 2.8.3.5
   Succinyl-CoA + Acetoacetate <-> Succinate + Acetoacetyl-CoA  (cytosol)

3. (R)-3-Hydroxybutanoate:NAD+ oxidoreductase, EC 1.1.1.30
   NAD + (R)-3-Hydroxybutanoate <-> NADH + H+ + Acetoacetate  (cytosol)

Subsystem: Synthesis and degradation of ketone bodies